A KEGG organism pathway
Organism: Brucella microti (Prokaryotes > Bacteria > Alphaproteobacteria > Brucella)
Genes are placed on KEGG's reference pathway by orthology. The organism may not use every step.

Genes:
BMI_I1742: 5-formyltetrahydrofolate cyclo-ligase family protein [K01934; EC 6.3.3.2]
folA (BMI_I1409): dihydrofolate reductase [K00287; EC 1.5.1.3]
glyA (BMI_I762): serine hydroxymethyltransferase [K00600; EC 2.1.2.1]
thyA (BMI_I1410): thymidylate synthase [K00560; EC 2.1.1.45]
metH (BMI_I191): 5-methyltetrahydrofolate--homocysteine methyltransferase [K00548; EC 2.1.1.13]

This pathway is Folate transport and metabolism - Brucella microti.
KEGG pathway bmr04981
Class: Organismal Systems > Digestive system
